A KEGG organism pathway
Organism: Parasedimentitalea marina (Prokaryotes > Bacteria > Alphaproteobacteria > Parasedimentitalea)
The steps and any description are KEGG's general ones. This genome's genes are matched to them by orthology.

[Reaction sequence 1]
1) Uroporphyrinogen III => Precorrin 2. 2 S-Adenosyl-L-methionine + Uroporphyrinogen III <=> 2 S-Adenosyl-L-homocysteine + Precorrin 2 (R03194, EC 2.1.1.107). Catalysed by uroporphyrin-III C-methyltransferase: cobA (EBB79_05390), cobA (EBB79_06965).
2) Precorrin 2 => Precorrin 3A. S-Adenosyl-L-methionine + Precorrin 2 <=> S-Adenosyl-L-homocysteine + Precorrin 3A + H+ (R03948, EC 2.1.1.130). Catalysed by precorrin-2/cobalt-factor-2 C20-methyltransferase: cobI (EBB79_05425).
3) Precorrin 3A => Precorrin 3B. Precorrin 3A + Oxygen + NADH + H+ <=> Precorrin 3B + NAD+ + H2O (R05217, EC 1.14.13.83). Catalysed by precorrin-3B synthase: cobG (EBB79_05435).
4) Precorrin 3B => Precorrin 4. S-Adenosyl-L-methionine + Precorrin 3B <=> S-Adenosyl-L-homocysteine + Precorrin 4 (R05180, EC 2.1.1.131). Catalysed by precorrin-3B C17-methyltransferase / cobalt-factor III methyltransferase: cobJ (EBB79_05420).
5) Precorrin 4 => Precorrin 5. S-Adenosyl-L-methionine + Precorrin 4 <=> S-Adenosyl-L-homocysteine + Precorrin 5 (R05181, EC 2.1.1.133). Catalysed by precorrin-4/cobalt-precorrin-4 C11-methyltransferase: cobM (EBB79_05400).
6) Precorrin 5 => Precorrin 6X. Precorrin 6X + Acetate + S-Adenosyl-L-homocysteine <=> Precorrin 5 + S-Adenosyl-L-methionine + H2O (R05219, EC 2.1.1.152). Catalysed by precorrin-6A synthase: EBB79_05365.
7) Precorrin 6X => Precorrin 6Y. Precorrin 6Y + NADP+ <=> Precorrin 6X + NADPH + H+ (R05150, EC 1.3.1.54). Catalysed by precorrin-6A/cobalt-precorrin-6A reductase: EBB79_05415.
8) Precorrin 6Y => Precorrin 8X. 2 S-Adenosyl-L-methionine + Precorrin 6Y <=> 2 S-Adenosyl-L-homocysteine + Precorrin 8X + CO2 (R05149, EC 2.1.1.132). Catalysed by precorrin-6B C5,15-methyltransferase / cobalt-precorrin-6B C5,C15-methyltransferase: cbiE (EBB79_05410).
9) Precorrin 8X <=> Hydrogenobyrinate (R05177, EC 5.4.99.61). Catalysed by precorrin-8X/cobalt-precorrin-8 methylmutase: EBB79_05430.
10) Hydrogenobyrinate => Hydrogenobyrinate a,c diamide. Hydrogenobyrinate + 2 L-Glutamine + 2 ATP + 2 H2O <=> Hydrogenobyrinate a,c diamide + 2 Orthophosphate + 2 L-Glutamate + 2 ADP (R05224, EC 6.3.5.9). Catalysed by cobyrinic acid a,c-diamide synthase: EBB79_05395.
11) Hydrogenobyrinate a,c diamide => Cob(II)yrinate a,c diamide. Hydrogenobyrinate a,c diamide + Cobalt ion + ATP + H2O <=> Cob(II)yrinate a,c diamide + Orthophosphate + ADP + H+ (R05227, EC 6.6.1.2). Catalysed by cobaltochelatase CobN: cobN (EBB79_05440); cobaltochelatase CobS: cobS (EBB79_06270); cobaltochelatase CobT: cobT (EBB79_06260).

[Reaction sequence 2]
1) Cob(II)yrinate a,c diamide => Adenosyl cobyrinate a,c diamide. 2 ATP + 2 Cob(II)yrinate a,c diamide + [Reduced NADPH---hemoprotein reductase] <=> 2 Triphosphate + 2 Adenosyl cobyrinate a,c diamide + [Oxidized NADPH---hemoprotein reductase] (R12184, EC 2.5.1.17). Catalysed by cob(I)alamin adenosyltransferase: EBB79_01190; cob(I)alamin adenosyltransferase: cobO (EBB79_05455).
2) Adenosyl cobyrinate a,c diamide => Adenosyl cobyrinate hexaamide. Adenosyl cobyrinate a,c diamide + 4 L-Glutamine + 4 ATP + 4 H2O <=> Adenosyl cobyrinate hexaamide + 4 L-Glutamate + 4 Orthophosphate + 4 ADP (R05225, EC 6.3.5.10). Catalysed by adenosylcobyric acid synthase: EBB79_15545.
3) Adenosyl cobyrinate hexaamide => Adenosyl cobinamide. ATP + Adenosyl cobyrinate hexaamide + (R)-1-Aminopropan-2-ol <=> ADP + Orthophosphate + Adenosyl cobinamide (R07302, EC 6.3.1.10). Catalysed by cobalamin biosynthesis protein CobC: EBB79_00950; adenosylcobinamide-phosphate synthase: EBB79_00945.
4) Adenosyl cobinamide => Adenosyl cobinamide phosphate. Adenosyl cobinamide + ATP <=> Adenosyl cobinamide phosphate + ADP (R05221, EC 2.7.1.156). Catalysed by adenosylcobinamide kinase / adenosylcobinamide-phosphate guanylyltransferase: EBB79_17735. Alternatively: Adenosyl cobinamide + GTP <=> Adenosyl cobinamide phosphate + GDP (R06558, EC 2.7.1.156). Catalysed by adenosylcobinamide kinase / adenosylcobinamide-phosphate guanylyltransferase: EBB79_17735.
Alternative to steps 3-4: Adenosyl cobyrinate hexaamide => Adenosyl cobinamide phosphate. Adenosyl cobyrinate hexaamide + D-1-Aminopropan-2-ol O-phosphate + ATP <=> Adenosyl cobinamide phosphate + ADP + Orthophosphate (R06529, EC 6.3.1.10). Catalysed by cobalamin biosynthesis protein CobC: EBB79_00950; adenosylcobinamide-phosphate synthase: EBB79_00945.
5) Adenosyl cobinamide phosphate => Adenosine-GDP-cobinamide. Adenosyl cobinamide phosphate + GTP <=> Adenosine-GDP-cobinamide + Diphosphate (R05222, EC 2.7.7.62). Catalysed by adenosylcobinamide kinase / adenosylcobinamide-phosphate guanylyltransferase: EBB79_17735.
6) New starting compound: Dimethylbenzimidazole => N1-(5-Phospho-alpha-D-ribosyl)-5,6-dimethylbenzimidazole. Nicotinate D-ribonucleotide + Dimethylbenzimidazole <=> Nicotinate + N1-(5-Phospho-alpha-D-ribosyl)-5,6-dimethylbenzimidazole + H+ (R04148, EC 2.4.2.21). Catalysed by nicotinate-nucleotide--dimethylbenzimidazole phosphoribosyltransferase: cobT (EBB79_12430).
7) N1-(5-Phospho-alpha-D-ribosyl)-5,6-dimethylbenzimidazole => alpha-Ribazole. N1-(5-Phospho-alpha-D-ribosyl)-5,6-dimethylbenzimidazole + H2O <=> alpha-Ribazole + Orthophosphate (R04594, EC 3.1.3.73). Catalysed by alpha-ribazole phosphatase: EBB79_17740.
8) Adenosine-GDP-cobinamide + alpha-Ribazole => Cobamide coenzyme. Cobamide coenzyme + GMP <=> Adenosine-GDP-cobinamide + alpha-Ribazole (R05223, EC 2.7.8.26). Catalysed by adenosylcobinamide-GDP ribazoletransferase: EBB79_12435.

[Reaction sequence 3 (genes listed for only part of it)]
1) Uroporphyrinogen III => Precorrin 2. Reaction R03194 (cobA), as in step 1 of reaction sequence 1.
2) Precorrin 2 => Sirohydrochlorin. Reaction R03947. No gene is listed for this step.
3) Sirohydrochlorin => Cobalt-sirohydrochlorin. Reaction R05807. No gene is listed for this step.
4) Cobalt-sirohydrochlorin => Cobalt-factor III. Cobalt-sirohydrochlorin + S-Adenosyl-L-methionine <=> Cobalt-factor III + S-Adenosyl-L-homocysteine (R05808, EC 2.1.1.151). Catalysed by precorrin-2/cobalt-factor-2 C20-methyltransferase: cobI.
5) Cobalt-factor III => Cobalt-precorrin 4. S-Adenosyl-L-methionine + Cobalt-factor III + Reduced acceptor <=> S-Adenosyl-L-homocysteine + Cobalt-precorrin 4 + Acceptor (R11580, EC 2.1.1.272). Catalysed by precorrin-3B C17-methyltransferase / cobalt-factor III methyltransferase: cobJ.
6) Cobalt-precorrin 4 => Cobalt-precorrin 5A. Cobalt-precorrin 4 + S-Adenosyl-L-methionine <=> Cobalt-precorrin 5A + S-Adenosyl-L-homocysteine (R05810, EC 2.1.1.271). Catalysed by precorrin-4/cobalt-precorrin-4 C11-methyltransferase: cobM.
7) Cobalt-precorrin 5A => Cobalt-precorrin 5B. Cobalt-precorrin 5A + H2O <=> Cobalt-precorrin 5B + Acetaldehyde (R07772, EC 3.7.1.12). Catalysed by cobalt-precorrin 5A hydrolase: EBB79_05405.
8) Cobalt-precorrin 5B => Cobalt-precorrin 6. Reaction R07773. No gene is listed for this step.
9) Cobalt-precorrin 6 => Cobalt-dihydro-precorrin 6. Cobalt-precorrin 6 + NADH + H+ <=> Cobalt-dihydro-precorrin 6 + NAD+ (R05812, EC 1.3.1.106). Catalysed by precorrin-6A/cobalt-precorrin-6A reductase: EBB79_05415.
10) Cobalt-dihydro-precorrin 6 => Cobalt-precorrin 7. Cobalt-dihydro-precorrin 6 + S-Adenosyl-L-methionine <=> Cobalt-precorrin 7 + S-Adenosyl-L-homocysteine + CO2 (R07774, EC 2.1.1.196). Catalysed by precorrin-6B C5,15-methyltransferase / cobalt-precorrin-6B C5,C15-methyltransferase: cbiE.
11) Cobalt-precorrin 7 => Cobalt-precorrin 8. Cobalt-precorrin 7 + S-Adenosyl-L-methionine <=> Cobalt-precorrin 8 + S-Adenosyl-L-homocysteine (R07775, EC 2.1.1.289). Catalysed by precorrin-6B C5,15-methyltransferase / cobalt-precorrin-6B C5,C15-methyltransferase: cbiE.
12) Cobalt-precorrin 8 <=> Cobyrinate (R05814, EC 5.4.99.60). Catalysed by precorrin-8X/cobalt-precorrin-8 methylmutase: EBB79_05430.
13) Cobyrinate => Cob(II)yrinate a,c diamide. Cobyrinate + 2 L-Glutamine + 2 ATP + 2 H2O <=> Cob(II)yrinate a,c diamide + 2 L-Glutamate + 2 ADP + 2 Orthophosphate (R05815, EC 6.3.5.11). Catalysed by cobyrinic acid a,c-diamide synthase: EBB79_05395.

[Reaction sequence 4 (genes listed for only part of it)]
1) L-Glutamate => L-Glutamyl-tRNA(Glu). tRNA(Glu) + L-Glutamate + ATP <=> L-Glutamyl-tRNA(Glu) + Diphosphate + AMP (R05578, EC 6.1.1.17). Catalysed by glutamyl-tRNA synthetase: EBB79_09830, EBB79_17600.
2) L-Glutamyl-tRNA(Glu) => (S)-4-Amino-5-oxopentanoate. Reaction R04109. No gene is listed for this step.
3) (S)-4-Amino-5-oxopentanoate => 5-Aminolevulinate. Reaction R02272. No gene is listed for this step.
4) 5-Aminolevulinate => Porphobilinogen. 2 5-Aminolevulinate <=> Porphobilinogen + 2 H2O (R00036, EC 4.2.1.24). Catalysed by porphobilinogen synthase: hemB (EBB79_10140).
5) Porphobilinogen => Hydroxymethylbilane. 4 Porphobilinogen + H2O <=> Hydroxymethylbilane + 4 Ammonia (R00084, EC 2.5.1.61). Catalysed by hydroxymethylbilane synthase: EBB79_18075.
6) Hydroxymethylbilane => Uroporphyrinogen III. Hydroxymethylbilane <=> Uroporphyrinogen III + H2O (R03165, EC 4.2.1.75). Catalysed by uroporphyrinogen-III synthase: EBB79_20855.
7) Uroporphyrinogen III => Coproporphyrinogen III. Uroporphyrinogen III <=> Coproporphyrinogen III + 4 CO2 (R03197, EC 4.1.1.37). Catalysed by uroporphyrinogen decarboxylase: EBB79_18070.
8) Coproporphyrinogen III => Protoporphyrinogen IX. Coproporphyrinogen III + Oxygen <=> Protoporphyrinogen IX + 2 CO2 + 2 H2O (R03220, EC 1.3.3.3). Catalysed by coproporphyrinogen III oxidase: EBB79_18085. Alternatively: Coproporphyrinogen III + 2 S-Adenosyl-L-methionine <=> Protoporphyrinogen IX + 2 CO2 + 2 L-Methionine + 2 5'-Deoxyadenosine (R06895, EC 1.3.98.3). Catalysed by oxygen-independent coproporphyrinogen III oxidase: hemN (EBB79_18175).
9) Protoporphyrinogen IX => Protoporphyrin. Protoporphyrinogen IX + 3 Acceptor <=> Protoporphyrin + 3 Reduced acceptor (R12605, EC 1.3.99.-). Catalysed by protoporphyrinogen IX oxidase: EBB79_20690.
10) Protoporphyrin => Heme. Protoporphyrin + Fe2+ <=> Heme + 2 H+ (R00310, EC 4.98.1.1). Catalysed by protoporphyrin/coproporphyrin ferrochelatase: EBB79_20495.

[Further reactions]
Coproporphyrin III => Fe-coproporphyrin III. Fe-coproporphyrin III + 2 H+ <=> Coproporphyrin III + Fe2+ (R11329, EC 4.99.1.9). Catalysed by protoporphyrin/coproporphyrin ferrochelatase: EBB79_20495.
Glycine => 5-Aminolevulinate. Succinyl-CoA + Glycine <=> 5-Aminolevulinate + CoA + CO2 (R00830, EC 2.3.1.37). Catalysed by 5-aminolevulinate synthase: hemA (EBB79_03335), hemA (EBB79_07890).
Cob(I)yrinate a,c diamide => Adenosyl cobyrinate a,c diamide. Cob(I)yrinate a,c diamide + ATP <=> Adenosyl cobyrinate a,c diamide + Triphosphate (R05220, EC 2.5.1.17). Catalysed by cob(I)alamin adenosyltransferase: EBB79_01190; cob(I)alamin adenosyltransferase: cobO.
Uroporphyrinogen I => Coproporphyrinogen I. Uroporphyrinogen I <=> Coproporphyrinogen I + 4 CO2 (R04972, EC 4.1.1.37). Catalysed by uroporphyrinogen decarboxylase: EBB79_18070.
Fe2+ => Fe3+. Oxygen + 4 Fe2+ + 4 H+ <=> 4 Fe3+ + 2 H2O (R00078, EC 1.16.3.1). Catalysed by bacterioferritin: bfr (EBB79_05485).
Heme => Heme O. Heme + H2O + trans,trans-Farnesyl diphosphate <=> Heme O + Diphosphate (R07411, EC 2.5.1.141). Catalysed by heme o synthase: EBB79_04430.
Heme O => Heme A. Heme O + H2O + 2 Acceptor <=> Heme A + 2 Reduced acceptor (R07412, EC 1.17.99.9). Catalysed by heme a synthase: EBB79_10225.
Heme => Biliverdin-IX-delta + Fe2+. Heme + 3 Reduced acceptor + 3 Oxygen <=> Biliverdin-IX-delta + CO + Fe2+ + 3 Acceptor + 3 H2O (R11816, EC 1.14.99.58). Catalysed by heme oxygenase (biliverdin-IX-beta and delta-forming): EBB79_16680.
Heme => Biliverdin-IX-beta + Fe2+. Heme + 3 Reduced acceptor + 3 Oxygen <=> Biliverdin-IX-beta + CO + Fe2+ + 3 Acceptor + 3 H2O (R11817, EC 1.14.99.58). Catalysed by heme oxygenase (biliverdin-IX-beta and delta-forming): EBB79_16680.
Cob(I)alamin => Cobamide coenzyme. ATP + Cob(I)alamin <=> Triphosphate + Cobamide coenzyme (R01492, EC 2.5.1.17). Catalysed by cob(I)alamin adenosyltransferase: EBB79_01190; cob(I)alamin adenosyltransferase: cobO.
Cobinamide => Adenosyl cobinamide. ATP + Cobinamide <=> Triphosphate + Adenosyl cobinamide (R07268, EC 2.5.1.17). Catalysed by cob(I)alamin adenosyltransferase: EBB79_01190; cob(I)alamin adenosyltransferase: cobO.

Name of this pathway: Porphyrin metabolism - Parasedimentitalea marina
KEGG pathway sedi00860
Class: Metabolism > Metabolism of cofactors and vitamins

[Modules complete in this genome]
Cobalamin biosynthesis, cobyrinate a,c-diamide => cobalamin (M00122)
Cobalamin biosynthesis, aerobic, uroporphyrinogen III => precorrin 2 => cobyrinate a,c-diamide (M00925)
